1,4-dihydroxy-2-naphthoate biosynthesis in Halorubrum salipaludis

Class: Quinol/quinone metabolism. Proteins placed by automatic annotation (unreviewed entries).

Sub-pathway: 1,4-dihydroxy-2-naphthoate from chorismate
Step 2 of 7: 2-succinyl-5-enolpyruvyl-6-hydroxy-3-cyclohexene-1-carboxylic-acid synthase (EC 2.2.1.9). Genes: menD (CK500_03305, A0A2A2FJ20)
  isochorismate + 2-oxoglutarate + H(+) = 5-enolpyruvoyl-6-hydroxy-2-succinyl-cyclohex-3-ene-1-carboxylate + CO2 [RHEA:25593]
Step 4 of 7: o-succinylbenzoate synthase (EC 4.2.1.113). Genes: menC (CK500_04420, A0A2A2FII8)
  (1R,6R)-6-hydroxy-2-succinyl-cyclohexa-2,4-diene-1-carboxylate = 2-succinylbenzoate + H2O [RHEA:10196]
Step 6 of 7: 1,4-dihydroxy-2-naphthoyl-CoA synthase (EC 4.1.3.36). Genes: menB (CK500_13885, A0A2A2FDI2)
  2-succinylbenzoyl-CoA + H(+) = 1,4-dihydroxy-2-naphthoyl-CoA + H2O [RHEA:26562]
